Vesicle trafficking > Golgi-ER retrograde trafficking > Coat protein I (COPI) coatomer machinery > coat protein complex
Trochodendron aralioides, MapMan bin assignment (PLAZA 5.0)

Identifier: 22.2.1.1
Parent bin: Vesicle trafficking > Golgi-ER retrograde trafficking > Coat protein I (COPI) coatomer machinery
Child terms with annotated genes: Vesicle trafficking > Golgi-ER retrograde trafficking > Coat protein I (COPI) coatomer machinery > coat protein complex > subunit alpha (5); Vesicle trafficking > Golgi-ER retrograde trafficking > Coat protein I (COPI) coatomer machinery > coat protein complex > subunit beta2 (3); Vesicle trafficking > Golgi-ER retrograde trafficking > Coat protein I (COPI) coatomer machinery > coat protein complex > subunit epsilon (2); Vesicle trafficking > Golgi-ER retrograde trafficking > Coat protein I (COPI) coatomer machinery > coat protein complex > cargo adaptor F-subcomplex (11)

Vesicle trafficking > Golgi-ER retrograde trafficking > Coat protein I (COPI) coatomer machinery > coat protein complex > subunit alpha (5):
- TAR376G1169
- TAR381G1644
- TAR625G0510
- TAR628G1311
- TAR629G0954

Vesicle trafficking > Golgi-ER retrograde trafficking > Coat protein I (COPI) coatomer machinery > coat protein complex > subunit beta2 (3):
TAR383G0836 TAR624G1338 TAR636G0456

Vesicle trafficking > Golgi-ER retrograde trafficking > Coat protein I (COPI) coatomer machinery > coat protein complex > subunit epsilon (2):
TAR627G0684, TAR629G2923

Vesicle trafficking > Golgi-ER retrograde trafficking > Coat protein I (COPI) coatomer machinery > coat protein complex > cargo adaptor F-subcomplex (11):
- TAR381G0184
- TAR625G1487
- TAR628G0664
- TAR381G1725
- TAR628G1536
- TAR626G1401
- TAR383G1093
- TAR381G1467
- TAR383G0663
- TAR629G1114
- TAR626G1906
